Fatty acid biosynthesis in Acinetobacter geminorum
Subsystem of 2730922.3 (emmamglass/ProbioticsAndWomensHealth), a genome-scale metabolic model of Acinetobacter geminorum. It holds 42 reactions and 33 genes.
The model file names no subsystems; reactions are grouped by the subsystem or pathway that their identifiers have in BiGG, VMH, KEGG or MetaCyc, so a group may be only a fragment of its pathway.
Identifiers like hli:HLI_20845 are KEGG genes, often of other species, which seem to stand in for this genome's matching genes.

1. (3R)-3-Hydroxypalmitoyl-[acyl-carrier-protein]:NADP+ oxidoreductase, EC 1.1.1.100, 2.3.1.85, 2.3.1.86
   R-3-hydroxypalmitoyl-acyl-carrierprotein- + NADP + 2 H+ <=> NADPH + 3-oxohexadecanoyl-acp  (cytosol)
   Genes: hli:HLI_20845 or acb:A1S_1858 or aac:Aaci_2186 or als:DJ013_14395 or cbe:Cbei_3904 or acb:A1S_1409 or rhoz:GXP67_27180 or kol:Kole_0050 or dwd:DSCW_59070 or acf:AciM339_1231 or ano:RR32_07605 or acc:BDGL_000088 or cyj:Cyan7822_4673 or naf:GQ61_03130 or plw:D5F53_16205 or afa:UZ73_16160 or anh:A6F65_02134

2. 3-oxoacyl-[acyl-carrier-protein] synthase, EC 2.3.1.179, 2.3.1.180, 2.3.1.41
   Myristoyl-ACP + Malonyl-acyl-carrierprotein- <=> 3-oxohexadecanoyl-acp + CO2 + ACP  (cytosol)
   Genes: acw:A0J50_13200

3. 3-oxo-hexanoyl-[acyl-carrier protein] synthase, EC 2.3.1.179, 2.3.1.180, 2.3.1.41
   Butyryl-ACP + Malonyl-acyl-carrierprotein- <=> 3-Oxohexanoyl-[acp] + ACP + CO2  (cytosol)
   Genes: acw:A0J50_13200

4. 3-Hydroxyhexanoyl-[Acyl-Carrier Protein] Reductase, EC 1.1.1.100, 2.3.1.85, 2.3.1.86
   D-3-Hydroxyhexanoyl-[acp] + NADP <=> NADPH + 3-Oxohexanoyl-[acp]  (cytosol)
   Genes: hli:HLI_20845 or acb:A1S_1858 or aac:Aaci_2186 or als:DJ013_14395 or cbe:Cbei_3904 or acb:A1S_1409 or rhoz:GXP67_27180 or kol:Kole_0050 or dwd:DSCW_59070 or acf:AciM339_1231 or ano:RR32_07605 or acc:BDGL_000088 or cyj:Cyan7822_4673 or naf:GQ61_03130 or plw:D5F53_16205 or afa:UZ73_16160 or anh:A6F65_02134

5. 3-oxo-decanoyl-[acyl-carrier protein] synthase, EC 2.3.1.179, 2.3.1.180, 2.3.1.41
   Octanoyl-ACP + Malonyl-acyl-carrierprotein- <=> 3-oxodecanoyl-acp + CO2 + ACP  (cytosol)
   Genes: acw:A0J50_13200

6. (3R)-3-Hydroxydecanoyl-[acyl-carrier-protein]:NADP+ oxidoreductase, EC 1.1.1.100, 2.3.1.85, 2.3.1.86
   (R)-3-Hydroxydecanoyl-[acyl-carrier protein] + NADP <=> NADPH + H+ + 3-oxodecanoyl-acp  (cytosol)
   Genes: hli:HLI_20845 or acb:A1S_1858 or aac:Aaci_2186 or als:DJ013_14395 or cbe:Cbei_3904 or acb:A1S_1409 or rhoz:GXP67_27180 or kol:Kole_0050 or dwd:DSCW_59070 or acf:AciM339_1231 or ano:RR32_07605 or acc:BDGL_000088 or cyj:Cyan7822_4673 or naf:GQ61_03130 or plw:D5F53_16205 or afa:UZ73_16160 or anh:A6F65_02134

7. Beta-Ketoacyl-Acp Synthetase, EC 2.3.1.179, 2.3.1.180, 2.3.1.41
   Dodecanoyl-ACP + Malonyl-acyl-carrierprotein- <=> 3-oxotetradecanoyl-acp + CO2 + ACP  (cytosol)
   Genes: acw:A0J50_13200

8. 3-Oxo-Meristoyl-[Acyl-Carrier Protein] Reductase, EC 1.1.1.100, 2.3.1.85, 2.3.1.86
   HMA + NADP <=> NADPH + 3-oxotetradecanoyl-acp  (cytosol)
   Genes: hli:HLI_20845 or acb:A1S_1858 or aac:Aaci_2186 or als:DJ013_14395 or cbe:Cbei_3904 or acb:A1S_1409 or rhoz:GXP67_27180 or kol:Kole_0050 or dwd:DSCW_59070 or acf:AciM339_1231 or ano:RR32_07605 or acc:BDGL_000088 or cyj:Cyan7822_4673 or naf:GQ61_03130 or plw:D5F53_16205 or afa:UZ73_16160 or anh:A6F65_02134

9. 3-oxo-octanoyl-[acyl-carrier protein] synthase, EC 2.3.1.179, 2.3.1.180, 2.3.1.41
   Hexanoyl-ACP + H+ + Malonyl-acyl-carrierprotein- <=> 3-oxooctanoyl-acp + CO2 + ACP  (cytosol)
   Genes: acw:A0J50_13200

10. (3R)-3-Hydroxyoctanoyl-[acyl-carrier-protein]:NADP+ oxidoreductase, EC 1.1.1.100, 2.3.1.85, 2.3.1.86
   (R)-3-Hydroxyoctanoyl-[acyl-carrier protein] + NADP <=> NADPH + H+ + 3-oxooctanoyl-acp  (cytosol)
   Genes: hli:HLI_20845 or acb:A1S_1858 or aac:Aaci_2186 or als:DJ013_14395 or cbe:Cbei_3904 or acb:A1S_1409 or rhoz:GXP67_27180 or kol:Kole_0050 or dwd:DSCW_59070 or acf:AciM339_1231 or ano:RR32_07605 or acc:BDGL_000088 or cyj:Cyan7822_4673 or naf:GQ61_03130 or plw:D5F53_16205 or afa:UZ73_16160 or anh:A6F65_02134

11. Acetoacetyl-[Acyl-Carrier Protein] Synthase, EC 2.3.1.179, 2.3.1.180, 2.3.1.41
   Acetyl-ACP + Malonyl-acyl-carrierprotein- <=> Acetoacetyl-ACP + CO2 + ACP  (cytosol)
   Genes: acw:A0J50_13200

12. (3R)-3-Hydroxybutanoyl-[acyl-carrier protein]:NADP+ oxidoreductase, EC 1.1.1.100, 2.3.1.85, 2.3.1.86
   (R)-3-Hydroxybutanoyl-[acyl-carrier protein] + NADP <=> NADPH + Acetoacetyl-ACP  (cytosol)
   Genes: hli:HLI_20845 or acb:A1S_1858 or aac:Aaci_2186 or als:DJ013_14395 or cbe:Cbei_3904 or acb:A1S_1409 or rhoz:GXP67_27180 or kol:Kole_0050 or dwd:DSCW_59070 or acf:AciM339_1231 or ano:RR32_07605 or acc:BDGL_000088 or cyj:Cyan7822_4673 or naf:GQ61_03130 or plw:D5F53_16205 or afa:UZ73_16160 or anh:A6F65_02134

13. 3-oxo-dodecanoyl-[acyl-carrier protein] synthase, EC 2.3.1.179, 2.3.1.180, 2.3.1.41
   Decanoyl-ACP + Malonyl-acyl-carrierprotein- <=> 3-oxododecanoyl-acp + CO2 + ACP  (cytosol)
   Genes: acw:A0J50_13200

14. 3-Oxo-Dodecanoyl-[Acyl-Carrier Protein] Reductase, EC 1.1.1.100, 2.3.1.85, 2.3.1.86
   D-3-Hydroxydodecanoyl-[acp] + NADP <=> NADPH + 3-oxododecanoyl-acp  (cytosol)
   Genes: hli:HLI_20845 or acb:A1S_1858 or aac:Aaci_2186 or als:DJ013_14395 or cbe:Cbei_3904 or acb:A1S_1409 or rhoz:GXP67_27180 or kol:Kole_0050 or dwd:DSCW_59070 or acf:AciM339_1231 or ano:RR32_07605 or acc:BDGL_000088 or cyj:Cyan7822_4673 or naf:GQ61_03130 or plw:D5F53_16205 or afa:UZ73_16160 or anh:A6F65_02134

15. 3-Oxoacyl-[Acyl-Carrier-Protein] Synthase Homolog, EC 2.3.1.-, 2.3.1.179, 2.3.1.41
   hexadecanoyl-acp + H+ + Malonyl-acyl-carrierprotein- <=> 3-Oxostearoyl-[acp] + CO2 + ACP  (cytosol)
   Genes: acw:A0J50_13200

16. Fatty-Acyl-Acp Hydrolase (N-C8:0), EC 3.1.2.-, 3.1.2.14
   H2O + Octanoyl-ACP <=> octanoate + H+ + ACP  (cytosol)
   Genes: lfb:C1X05_14395 or cpat:CLPA_c39810

17. Fatty-Acyl-Acp Hydrolase (N-C10:0), EC 3.1.2.-, 3.1.2.14
   H2O + Decanoyl-ACP <=> Decanoate + H+ + ACP  (cytosol)
   Genes: lfb:C1X05_14395 or cpat:CLPA_c39810

18. 3.1.2.21-RXN, EC 3.1.2.14
   H2O + Dodecanoyl-ACP <=> ddca + H+ + ACP  (cytosol)
   Genes: lfb:C1X05_14395 or cpat:CLPA_c39810

19. FabD, EC 2.3.1.39, 2.3.1.85, 2.3.1.86
   H+ + Malonyl-CoA + ACP <=> CoA + Malonyl-acyl-carrierprotein-  (cytosol)
   Genes: abaz:P795_10065 or acc:BDGL_000087

20. Acyl-Coenzyme A Ligase, EC 6.2.1.3
   Palmitate + ATP + CoA => PPi + AMP + H+ + Palmitoyl-CoA  (cytosol)
   Genes: bgm:CAL15_20670 or stsi:A4E84_36495 or alc:OTEC02_17725 or bmal:DM55_4795

21. Fatty-Acid Synthase, EC 2.3.1.85, 2.3.1.86, 4.2.1.58
   (R)-3-Hydroxyoctanoyl-[acyl-carrier protein] <=> (2E)-Octenoyl-[acp] + H2O  (cytosol)
   Genes: acc:BDGL_001449

22. Enoyl-[Acyl-Carrier-Protein] Reductase (Nadph) (N-C8:0), EC 1.3.1.10, 1.3.1.39, 2.3.1.85
   NADPH + H+ + (2E)-Octenoyl-[acp] <=> NADP + Octanoyl-ACP  (cytosol)
   Genes: acd:AOLE_16760

23. Trans Oct-2-Enoyl-[Acp] Reductase, EC 1.3.1.9, 2.3.1.86
   NAD + Octanoyl-ACP <=> NADH + H+ + (2E)-Octenoyl-[acp]  (cytosol)
   Genes: acd:AOLE_16760

24. Fatty-Acid Synthase, EC 2.3.1.85, 2.3.1.86, 4.2.1.58
   D-3-Hydroxyhexanoyl-[acp] <=> (2E)-Hexenoyl-[acp] + H2O  (cytosol)
   Genes: acc:BDGL_001449

25. Enoyl-[Acyl-Carrier-Protein] Reductase (Nadph) (N-C6:0), EC 1.3.1.10, 1.3.1.39, 2.3.1.85
   NADPH + H+ + (2E)-Hexenoyl-[acp] <=> NADP + Hexanoyl-ACP  (cytosol)
   Genes: acd:AOLE_16760

26. Trans Hex-2-Enoyl-[Acp]-Reductase, EC 1.3.1.9, 2.3.1.86
   NAD + Hexanoyl-ACP <=> NADH + H+ + (2E)-Hexenoyl-[acp]  (cytosol)
   Genes: acd:AOLE_16760

27. Fatty-Acid Synthase, EC 2.3.1.85, 2.3.1.86, 4.2.1.58
   (R)-3-Hydroxydecanoyl-[acyl-carrier protein] <=> (2E)-Decenoyl-[acp] + H2O + H+  (cytosol)
   Genes: acc:BDGL_001449

28. 2enoyl-acp reductase (c10:0), EC 1.3.1.9, 2.3.1.86
   NAD + Decanoyl-ACP <=> NADH + 2 H+ + (2E)-Decenoyl-[acp]  (cytosol)
   Genes: acd:AOLE_16760

29. Enoyl-[Acyl-Carrier-Protein] Reductase (Nadph) (N-C10:0), EC 1.3.1.10, 2.3.1.85
   NADPH + 2 H+ + (2E)-Decenoyl-[acp] <=> NADP + Decanoyl-ACP  (cytosol)
   Genes: acd:AOLE_16760

30. Crotonoyl-[Acyl-Carrier-Protein] Hydratase, EC 4.2.1.58
   (R)-3-Hydroxybutanoyl-[acyl-carrier protein] <=> But-2-enoyl-[acyl-carrier protein] + H2O  (cytosol)
   Genes: acc:BDGL_001449

31. 2enoyl-acp reductase (c4:0), EC 1.3.1.9, 2.3.1.86
   NAD + Butyryl-ACP <=> NADH + 2 H+ + But-2-enoyl-[acyl-carrier protein]  (cytosol)
   Genes: acd:AOLE_16760

32. Enoyl-[Acyl-Carrier-Protein] Reductase (Nadph) (N-C4:0), EC 1.3.1.10
   NADPH + 2 H+ + But-2-enoyl-[acyl-carrier protein] <=> NADP + Butyryl-ACP  (cytosol)
   Genes: acd:AOLE_16760

33. Fatty-Acid Synthase, EC 2.3.1.85, 2.3.1.86, 4.2.1.58
   D-3-Hydroxydodecanoyl-[acp] <=> (2E)-Dodecenoyl-[acp] + H2O  (cytosol)
   Genes: acc:BDGL_001449

34. Trans Dodec-2-Enoyl-[Acp] Reductase, EC 1.3.1.9, 2.3.1.86
   NAD + Dodecanoyl-ACP <=> NADH + 2 H+ + (2E)-Dodecenoyl-[acp]  (cytosol)
   Genes: acd:AOLE_16760

35. Enoyl-[Acyl-Carrier-Protein] Reductase (Nadph) (N-C12:0), EC 1.3.1.10, 1.3.1.39, 2.3.1.85
   NADPH + 2 H+ + (2E)-Dodecenoyl-[acp] <=> NADP + Dodecanoyl-ACP  (cytosol)
   Genes: acd:AOLE_16760

36. Fatty-Acid Synthase, EC 2.3.1.85, 2.3.1.86, 4.2.1.59
   HMA <=> (2E)-Tetradecenoyl-[acp] + H2O  (cytosol)
   Genes: acc:BDGL_001449

37. C-acyltransferase(decarboxylating, oxoacyl- and enoyl-reducing), EC 1.3.1.9, 2.3.1.86
   NAD + Myristoyl-ACP <=> NADH + 2 H+ + (2E)-Tetradecenoyl-[acp]  (cytosol)
   Genes: acd:AOLE_16760

38. C-acyltransferase(decarboxylating, oxoacyl- and enoyl-reducing and, EC 1.3.1.10, 2.3.1.85
   NADP + Myristoyl-ACP <=> NADPH + 2 H+ + (2E)-Tetradecenoyl-[acp]  (cytosol)
   Genes: acd:AOLE_16760

39. Fatty-Acid Synthase, EC 2.3.1.85, 2.3.1.86, 4.2.1.61
   2 H+ + R-3-hydroxypalmitoyl-acyl-carrierprotein- <=> (2E)-Hexadecenoyl-[acp] + H2O  (cytosol)
   Genes: acc:BDGL_001449

40. Hexadecanoyl-[Acyl-Carrier Protein:Malonyl-Coa, EC 1.3.1.10, 2.3.1.85
   NADPH + H+ + (2E)-Hexadecenoyl-[acp] <=> NADP + hexadecanoyl-acp  (cytosol)
   Genes: acd:AOLE_16760

41. 2enoyl-acp reductase (c16:0), EC 1.3.1.9, 2.3.1.86
   NAD + hexadecanoyl-acp <=> NADH + H+ + (2E)-Hexadecenoyl-[acp]  (cytosol)
   Genes: acd:AOLE_16760

42. ACCOACr, EC 6.4.1.2
   ATP + Acetyl-CoA + H2CO3 => ADP + Phosphate + H+ + Malonyl-CoA  (cytosol)
   Genes: acw:A0J50_02885 or acb:A1S_2010 or abal:ABLAC_21050 or acc:BDGL_001507 or acc:BDGL_003515